One subsystem of KBase model GCF_001750785.1, a genome-scale metabolic model of Streptomyces rubrolavendulae: 20 reactions and 29 genes.
The model file names no subsystems; reactions are grouped by the subsystem or pathway that their identifiers have in BiGG, VMH, KEGG or MetaCyc, so a group may be only a fragment of its pathway.

reaction | equation | compartment | EC | gene rule | PMID
ATP:pyruvate 2-O-phosphotransferase | ATP + Pyruvate <-> ADP + Phosphoenolpyruvate + H+ | cytosol | 2.7.1.40 | A4G23_RS05910 and A4G23_RS19775 | -
2-phospho-D-glycerate hydro-lyase (phosphoenolpyruvate-forming) | 2-Phospho-D-glycerate <-> H2O + Phosphoenolpyruvate | cytosol | 4.2.1.11 | A4G23_RS10385 | -
Salicin 6-phosphate glucohydrolase | H2O + Salicin-6P -> beta-D-Glucose 6-phosphate + Saligenin | cytosol | 3.2.1.86 | A4G23_RS24665 | -
beta-D-Glucose 6-phosphate ketol-isomerase | beta-D-Glucose 6-phosphate <-> D-fructose-6-phosphate | cytosol | 5.3.1.9 | A4G23_RS05655 | -
ATP:beta-D-glucose 6-phosphotransferase | ATP + beta-D-Glucose <-> ADP + H+ + beta-D-Glucose 6-phosphate | cytosol | 2.7.1.1, 2.7.1.2 | A4G23_RS06450 | -
alpha-D-Glucose 6-phosphate ketol-isomerase | D-glucose-6-phosphate <-> beta-D-Glucose 6-phosphate | cytosol | 5.1.3.15, 5.3.1.9 | A4G23_RS05655 | -
GTP:oxaloacetate carboxy-lyase (adding GTP;phosphoenolpyruvate-forming) | Oxaloacetate + GTP -> CO2 + GDP + Phosphoenolpyruvate | cytosol | 4.1.1.32 | A4G23_RS18025 | -
glycogen synthase (ADPGlc) | ADPglucose + glycogen(n-1) <-> ADP + Glycogen | cytosol | 2.4.1.21 | A4G23_RS02285 | -
Arbutin 6-phosphate glucohydrolase | H2O + Arbutin-6P -> Quinol + beta-D-Glucose 6-phosphate | cytosol | 3.2.1.86 | A4G23_RS24665 | -
2-Phospho-D-glycerate 2,3-phosphomutase | 2-Phospho-D-glycerate <-> 3-Phosphoglycerate | cytosol | 5.4.2.1, 5.4.2.11, 5.4.2.12 | A4G23_RS12240 | -
ATP:3-phospho-D-glycerate 1-phosphotransferase | ATP + 3-Phosphoglycerate <-> ADP + 1,3-Bisphospho-D-glycerate | cytosol | 2.7.2.3 | A4G23_RS05675 | -
D-Glyceraldehyde-3-phosphate:NAD+ oxidoreductase(phosphorylating) | NAD + Phosphate + Glyceraldehyde3-phosphate <-> NADH + H+ + 1,3-Bisphospho-D-glycerate | cytosol | 1.2.1.12, 1.2.1.59 | A4G23_RS05680 | -
3-Phospho-D-glyceroyl phosphate phosphohydrolase | H2O + 1,3-Bisphospho-D-glycerate -> Phosphate + H+ + 3-Phosphoglycerate | cytosol | 3.6.1.7 | A4G23_RS20435 | -
D-Glyceraldehyde-3-phosphate:NADP+ oxidoreductase(phosphorylating) | NADPH + H+ + 1,3-Bisphospho-D-glycerate -> NADP + Phosphate + Glyceraldehyde3-phosphate | cytosol | 1.2.1.13, 1.2.1.59 | A4G23_RS01510 | -
D-glyceraldehyde-3-phosphate aldose-ketose-isomerase | Glyceraldehyde3-phosphate <-> Glycerone-phosphate | cytosol | 5.3.1.1 | A4G23_RS05670 | -
Ethanol:NAD+ oxidoreductase | NAD + Ethanol <-> NADH + H+ + Acetaldehyde | cytosol | 1.1.1.1, 1.1.1.71 | A4G23_RS04650 | -
Acetaldehyde:NAD+ oxidoreductase | H2O + NAD + Acetaldehyde -> NADH + Acetate + 2 H+ | cytosol | 1.2.1.3, 1.2.1.5 | A4G23_RS17695 and A4G23_RS26825 and A4G23_RS11070 and A4G23_RS17690 and A4G23_RS04655 and A4G23_RS17015 | -
Acetate:CoA ligase (AMP-forming) | ATP + CoA + Acetate <-> PPi + AMP + Acetyl-CoA + H+ | cytosol | 6.2.1.1 | A4G23_RS14880 and A4G23_RS23825 | -
2-(alpha-Hydroxyethyl)thiamine diphosphate:lipoamide | Lipoamide + 2-Hydroxyethyl-ThPP <-> TPP + S-Acetyldihydrolipoamide | cytosol | 1.2.4.1 | (A4G23_RS07420 and A4G23_RS06705) or (A4G23_RS13165 and A4G23_RS13160) | -
pyruvate:thiamin diphosphate acetaldehydetransferase (decarboxylating) | Pyruvate + TPP + H+ -> CO2 + 2-Hydroxyethyl-ThPP | cytosol | 1.2.4.1, 2.2.1.6, 4.1.1.1 | (A4G23_RS20120 and A4G23_RS20125) or (A4G23_RS07420 and A4G23_RS06705) or (A4G23_RS13165 and A4G23_RS13160) | -

Genes: A4G23_RS07420, A4G23_RS06705, A4G23_RS13165, A4G23_RS13160, A4G23_RS05910, A4G23_RS19775, A4G23_RS24665, A4G23_RS05680, A4G23_RS17695, A4G23_RS26825, A4G23_RS11070, A4G23_RS17690, A4G23_RS04655, A4G23_RS17015, A4G23_RS18025, A4G23_RS05655, A4G23_RS05670, A4G23_RS02285, A4G23_RS06450, A4G23_RS05675, A4G23_RS12240, A4G23_RS20435, A4G23_RS04650, A4G23_RS20120, A4G23_RS20125, A4G23_RS10385, A4G23_RS14880, A4G23_RS23825, A4G23_RS01510

Subsystem: Glycolysis / Gluconeogenesis